UMP biosynthesis via de novo pathway in Qipengyuania oceanensis

Class: Pyrimidine metabolism. Proteins placed by automatic annotation (unreviewed entries).

Sub-pathway: (S)-dihydroorotate from bicarbonate
Step 1 of 3: carbamoyl-phosphate synthase (glutamine-hydrolyzing) (EC 6.3.5.5); glutaminase (EC 3.5.1.2). Genes: carA (GRI48_01195, A0A844Y9R6)
  hydrogencarbonate + L-glutamine + 2 ATP + H2O = carbamoyl phosphate + L-glutamate + 2 ADP + phosphate + 2 H(+) [RHEA:18633]
  L-glutamine + H2O = L-glutamate + NH4(+) [RHEA:15889]
Step 1 of 3: carbamoyl-phosphate synthase (glutamine-hydrolyzing) (EC 6.3.5.5); carbamoyl-phosphate synthase (ammonia) (EC 6.3.4.16). Genes: carB (GRI48_01205, A0A844YEY0)
  hydrogencarbonate + L-glutamine + 2 ATP + H2O = carbamoyl phosphate + L-glutamate + 2 ADP + phosphate + 2 H(+) [RHEA:18633]
  hydrogencarbonate + NH4(+) + 2 ATP = carbamoyl phosphate + 2 ADP + phosphate + 2 H(+) [RHEA:18029]
Step 2 of 3: aspartate carbamoyltransferase (EC 2.1.3.2). Genes: pyrB (GRI48_05755, A0A844YFU4)
  carbamoyl phosphate + L-aspartate = N-carbamoyl-L-aspartate + phosphate + H(+) [RHEA:20013]
Step 3 of 3: dihydroorotase (EC 3.5.2.3). Genes: pyrC (GRI48_11325, A0A844YKZ9)
  (S)-dihydroorotate + H2O = N-carbamoyl-L-aspartate + H(+) [RHEA:24296]

Sub-pathway: orotate from (S)-dihydroorotate (quinone route)
Step 1 of 1: dihydroorotate dehydrogenase (quinone) (EC 1.3.5.2). Genes: pyrD (GRI48_08290, A0A844YD70)
  (S)-dihydroorotate + a quinone = orotate + a quinol [RHEA:30187]

Sub-pathway: UMP from orotate
Step 1 of 2: orotate phosphoribosyltransferase (EC 2.4.2.10). Genes: pyrE (GRI48_11200, A0A844YJS7)
  orotidine 5'-phosphate + diphosphate = orotate + 5-phospho-alpha-D-ribose 1-diphosphate [RHEA:10380]
Step 2 of 2: orotidine-5'-phosphate decarboxylase (EC 4.1.1.23). Genes: pyrF (GRI48_02875, A0A844YD93)
  orotidine 5'-phosphate + H(+) = UMP + CO2 [RHEA:11596]
